Translation factors in Caldinitratiruptor microaerophilus JCM 16183

Genome GCF_025999835.1 (Clostridia); 11 of 21 orthologous groups present.

- TufA, Translation elongation factor EF-Tu, a GTPase (COG0050): caldi_RS16375 (WP_264842812.1, 395 aa)
- Pth, Peptidyl-tRNA hydrolase (COG0193; EC 3.1.1.29): caldi_RS15325 (WP_264842622.1, 190 aa)
- PrfA, Protein chain release factor RF1 (COG0216): caldi_RS14195 (WP_264842410.1, 360 aa)
- Efp, Translation elongation factor P (EF-P)/translation initiation factor 5A (eIF-5A) (COG0231): caldi_RS04715 (WP_264843953.1, 185 aa)
- Tsf, Translation elongation factor EF-Ts (COG0264): caldi_RS02355 (WP_264843512.1, 299 aa)
- InfC, Translation initiation factor IF-3 (COG0290): caldi_RS09465 (WP_264844774.1, 199 aa)
- InfA, Translation initiation factor IF-1 (COG0361): caldi_RS16505 (WP_264842838.1, 72 aa)
- FusA, Translation elongation factor EF-G, a GTPase (COG0480): caldi_RS15830 (WP_264842713.1, 689 aa), caldi_RS16370 (WP_264842811.1, 694 aa)
- InfB, Translation initiation factor IF-2, a GTPase (COG0532): caldi_RS02465 (WP_264843533.1, 941 aa)
- GCD2, Translation initiation factor 2B subunit, eIF-2B alpha/beta/delta family (COG1184): caldi_RS04640 (WP_264843938.1, 274 aa)
- SelB, Selenocysteine-specific translation elongation factor SelB (COG3276): caldi_RS01230 (WP_264843264.1, 632 aa)
Not found in this genome: SUI1 (COG0023), SUI2 (COG1093), PrfB (COG1186), eRF1 (COG1503), GCD7 (COG1601), TIF6 (COG1976), EFB1 (COG2092), PrfC (COG4108), TEF1 (COG5256), GCD11 (COG5257)
